# Carbon fixation pathways in prokaryotes - Chenopodium album (lamb's quarters)
KEGG pathway calb00720
Organism: Chenopodium album (lamb's quarters)
Genes are placed on KEGG's reference pathway by orthology. The organism may not use every step.
Only part of this genome's gene assignments is listed here.
Class: Metabolism > Energy metabolism

[Reactions]
  Acetyl-CoA => Malonyl-CoA. ATP + Acetyl-CoA + HCO3- <=> ADP + Orthophosphate + Malonyl-CoA (R00742, EC 6.4.1.2). Catalysed by acetyl-CoA carboxylase, biotin carboxylase subunit: LOC145579122 (145579122), LOC145610004 (145610004), LOC145635986 (145635986).
  Fumarate <=> (S)-Malate. (S)-Malate <=> Fumarate + H2O (R01082, EC 4.2.1.2). Catalysed by fumarate hydratase, class II: LOC145572092 (145572092), LOC145616412 (145616412), LOC145624117 (145624117).
  Pyruvate => Phosphoenolpyruvate. ATP + Pyruvate + Orthophosphate <=> AMP + Phosphoenolpyruvate + Diphosphate (R00206, EC 2.7.9.1). Catalysed by pyruvate, orthophosphate dikinase: LOC145586289 (145586289), LOC145613055 (145613055), LOC145638989 (145638989).
  Phosphoenolpyruvate => Oxaloacetate. Orthophosphate + Oxaloacetate <=> H2O + Phosphoenolpyruvate + CO2 (R00345, EC 4.1.1.31). Catalysed by phosphoenolpyruvate carboxylase: LOC145558244 (145558244), LOC145558559 (145558559), LOC145563648 (145563648), LOC145574797 (145574797), LOC145589572 (145589572), LOC145601246 (145601246), LOC145606154 (145606154), LOC145620376 (145620376), LOC145629218 (145629218).
  Isocitrate => cis-Aconitate. Isocitrate <=> cis-Aconitate + H2O (R01900, EC 4.2.1.3). Catalysed by aconitate hydratase: LOC145570535 (145570535), LOC145570537 (145570537), LOC145616537 (145616537), LOC145617779 (145617779), LOC145623844 (145623844), LOC145623846 (145623846).
  cis-Aconitate => Citrate. Citrate <=> cis-Aconitate + H2O (R01325, EC 4.2.1.3). Catalysed by aconitate hydratase: LOC145570535, LOC145570537, LOC145616537, LOC145617779, LOC145623844, LOC145623846.
  Citrate => Acetyl-CoA. ATP + Citrate + CoA <=> ADP + Orthophosphate + Acetyl-CoA + Oxaloacetate (R00352, EC 2.3.3.8). Catalysed by ATP citrate (pro-S)-lyase: LOC145562883 (145562883), LOC145582812 (145582812), LOC145582981 (145582981), LOC145600144 (145600144), LOC145606689 (145606689), LOC145609738 (145609738), LOC145631393 (145631393), LOC145631953 (145631953), LOC145641374 (145641374).
  Formate + Tetrahydrofolate => 10-Formyltetrahydrofolate. Tetrahydrofolate + Formate + ATP <=> ADP + Orthophosphate + 10-Formyltetrahydrofolate (R00943, EC 6.3.4.3). Catalysed by formate--tetrahydrofolate ligase: LOC145574135 (145574135), LOC145606301 (145606301), LOC145628380 (145628380).
  Acetate => Acetyl-CoA. ATP + Acetate + CoA <=> AMP + Diphosphate + Acetyl-CoA (R00235, EC 6.2.1.1). Catalysed by acetyl-CoA synthetase: LOC145562451 (145562451), LOC145601055 (145601055), LOC145643023 (145643023).
